Glutamate metabolism in Bacteroides uniformis ERR1022363
Subsystem of AGORA2 Bacteroides uniformis ERR1022363, a genome-scale metabolic model of Bacteroides uniformis ERR1022363, version 2.01. It holds 7 reactions and 11 genes.

reaction | equation | compartment | EC | gene rule | PMID
GLUR: glutamate racemase | D-Glutamate ⇌ L-glutamate | cytosol | 5.1.1.3 | ERR1022363.contigs.RAST.CDS.1969 | -
GLNS: Glutamine Synthetase | ATP + L-glutamate + Ammonium → ADP + L-glutamine + H+ + phosphate | cytosol | 6.3.1.2 | (ERR1022363.contigs.RAST.CDS.3924 or ERR1022363.contigs.RAST.CDS.2845) or ERR1022363.contigs.RAST.CDS.3732 | -
GLUN: glutaminase | L-glutamine + H2O → L-glutamate + Ammonium | cytosol | 1.4.1.13, 1.4.7.1, 3.5.1.2, 3.5.1.38, 4.3.3.6, 6.3.4.2, 6.3.5.2, 6.3.5.4, 6.3.5.5 | ERR1022363.contigs.RAST.CDS.1584 or ERR1022363.contigs.RAST.CDS.1133 | -
GLUDC: Glutamate Decarboxylase | L-glutamate + H+ → 4-Aminobutanoate + CO2 | cytosol | 4.1.1.15 | ERR1022363.contigs.RAST.CDS.1583 | -
GLUDxi: glutamate dehydrogenase (NAD) | L-glutamate + H2O + NAD+ → 2-Oxoglutarate + H+ + NADH + Ammonium | cytosol | 1.4.1.4 | ERR1022363.contigs.RAST.CDS.4034 or ERR1022363.contigs.RAST.CDS.4053 | -
GLUDy: glutamate dehydrogenase (NADP) | L-glutamate + H2O + NADP+ ⇌ 2-Oxoglutarate + H+ + NADPH + Ammonium | cytosol | 1.4.1.4 | ERR1022363.contigs.RAST.CDS.4034 | -
GLUOX: L-Glutamate:NADP+ oxidoreductase (transaminating) | 2 L-glutamate + NADP+ ⇌ 2-Oxoglutarate + L-glutamine + H+ + NADPH | cytosol | 1.4.1.13 | ERR1022363.contigs.RAST.CDS.2874 and ERR1022363.contigs.RAST.CDS.2875 | -